EMBL GEMs Magnetospirillum caucaseum SO 1: Fatty acid activation
Organism: Magnetospirillum caucaseum SO 1
3 reactions and 3 genes.
The model file names no subsystems; reactions are grouped by the subsystem or pathway that their identifiers have in BiGG, VMH, KEGG or MetaCyc, so a group may be only a fragment of its pathway.

reaction | equation | compartment | EC | gene rule | PMID
Fatty acid  CoA ligase  hexadecanoate | ATP + CoA + Hexadecanoate (n-C16:0) → AMP + Palmitoyl-CoA (n-C16:0CoA) + Diphosphate | cytosol | 6.2.1.3 | WP_008617855.1 or WP_008618706.1 or WP_008620131.1 | -
Fatty acid  CoA ligase  hexadecenoate | ATP + CoA + Hexadecenoate (n-C16:1) → AMP + Hexadecenoyl-CoA (n-C16:1CoA) + Diphosphate | cytosol | - | WP_008618706.1 | -
Fatty acid  CoA ligase  octadecenoate | ATP + CoA + Octadecenoate (n-C18:1) → AMP + Octadecenoyl-CoA (n-C18:1CoA) + Diphosphate | cytosol | - | WP_008618706.1 | -

Genes: WP_008617855.1, WP_008618706.1, WP_008620131.1